Transport, Inner Membrane in Streptomyces nanshensis SCSIO 10429
Subsystem of EMBL GEMs Streptomyces nanshensis SCSIO 10429, a genome-scale metabolic model of Streptomyces nanshensis SCSIO 10429. It holds 165 reactions and 93 genes.
The model file names no subsystems; reactions are grouped by the subsystem or pathway that their identifiers have in BiGG, VMH, KEGG or MetaCyc, so a group may be only a fragment of its pathway.

- 1,2-Diacyl-sn-glycerol (didodecanoyl, n-C12:0) [periplasm] => 1,2-Diacyl-sn-glycerol (didodecanoyl, n-C12:0) [cytosol]. 1,2 diacylglycerol transport via flipping (periplasm to cytoplasm, n-C12:0), no gene assigned.
- 1,2-Diacyl-sn-glycerol (ditetradecanoyl, n-C14:0) [periplasm] => 1,2-Diacyl-sn-glycerol (ditetradecanoyl, n-C14:0) [cytosol]. 1,2 diacylglycerol transport via flipping (periplasm to cytoplasm, n-C14:0), no gene assigned.
- 1,2-Diacyl-sn-glycerol (dioctadecanoyl, n-C18:0) [periplasm] => 1,2-Diacyl-sn-glycerol (dioctadecanoyl, n-C18:0) [cytosol]. 1,2 diacylglycerol transport via flipping (periplasm to cytoplasm, n-C18:0), no gene assigned.
- 2-hexadec-9-enoyl-sn-glycerol 3-phosphate [periplasm] => 2-hexadec-9-enoyl-sn-glycerol 3-phosphate [cytosol]. 2-Acyl-sn-glycero-3-phosphatidate (n-C16:1) transporter via facilitated diffusion (periplasm), no gene assigned.
- 2-Acyl-sn-glycero-3-phosphoethanolamine (n-C12:0) [periplasm] => 2-Acyl-sn-glycero-3-phosphoethanolamine (n-C12:0) [cytosol]. 2-Acyl-sn-glycero-3-phosphoethanolamine (n-C12:0) transporter via facilitated diffusion (periplasm), no gene assigned.
- 2-Acyl-sn-glycero-3-phosphoethanolamine (n-C14:0) [periplasm] => 2-Acyl-sn-glycero-3-phosphoethanolamine (n-C14:0) [cytosol]. 2-Acyl-sn-glycero-3-phosphoethanolamine (n-C14:0) transporter via facilitated diffusion (periplasm), no gene assigned.
- 2-Acyl-sn-glycero-3-phosphoethanolamine (n-C14:1) [periplasm] => 2-Acyl-sn-glycero-3-phosphoethanolamine (n-C14:1) [cytosol]. 2-Acyl-sn-glycero-3-phosphoethanolamine (n-C14:1) transporter via facilitated diffusion (periplasm), no gene assigned.
- 2-Acyl-sn-glycero-3-phosphoethanolamine (n-C16:0) [periplasm] => 2-Acyl-sn-glycero-3-phosphoethanolamine (n-C16:0) [cytosol]. 2-Acyl-sn-glycero-3-phosphoethanolamine (n-C16:0) transporter via facilitated diffusion (periplasm), no gene assigned.
- 2-Acyl-sn-glycero-3-phosphoethanolamine (n-C16:1) [periplasm] => 2-Acyl-sn-glycero-3-phosphoethanolamine (n-C16:1) [cytosol]. 2-Acyl-sn-glycero-3-phosphoethanolamine (n-C16:1) transporter via facilitated diffusion (periplasm), no gene assigned.
- 2-Acyl-sn-glycero-3-phosphoethanolamine (n-C18:0) [periplasm] => 2-Acyl-sn-glycero-3-phosphoethanolamine (n-C18:0) [cytosol]. 2-Acyl-sn-glycero-3-phosphoethanolamine (n-C18:0) transporter via facilitated diffusion (periplasm), no gene assigned.
- 2-Acyl-sn-glycero-3-phosphoethanolamine (n-C18:1) [periplasm] => 2-Acyl-sn-glycero-3-phosphoethanolamine (n-C18:1) [cytosol]. 2-Acyl-sn-glycero-3-phosphoethanolamine (n-C18:1) transporter via facilitated diffusion (periplasm), no gene assigned.
- 2-Acyl-sn-glycero-3-phosphoglycerol (n-C12:0) [periplasm] => 2-Acyl-sn-glycero-3-phosphoglycerol (n-C12:0) [cytosol]. 2-Acyl-sn-glycero-3-phosphoglycerol (n-C12:0) transporter via facilitated diffusion (periplasm), no gene assigned.
- 2-Acyl-sn-glycero-3-phosphoglycerol (n-C14:0) [periplasm] => 2-Acyl-sn-glycero-3-phosphoglycerol (n-C14:0) [cytosol]. 2-Acyl-sn-glycero-3-phosphoglycerol (n-C14:0) transporter via facilitated diffusion (periplasm), no gene assigned.
- 2-Acyl-sn-glycero-3-phosphoglycerol (n-C14:1) [periplasm] => 2-Acyl-sn-glycero-3-phosphoglycerol (n-C14:1) [cytosol]. 2-Acyl-sn-glycero-3-phosphoglycerol (n-C14:1) transporter via facilitated diffusion (periplasm), no gene assigned.
- 2-Acyl-sn-glycero-3-phosphoglycerol (n-C16:0) [periplasm] => 2-Acyl-sn-glycero-3-phosphoglycerol (n-C16:0) [cytosol]. 2-Acyl-sn-glycero-3-phosphoglycerol (n-C16:0) transporter via facilitated diffusion (periplasm), no gene assigned.
- 2-Acyl-sn-glycero-3-phosphoglycerol (n-C16:1) [periplasm] => 2-Acyl-sn-glycero-3-phosphoglycerol (n-C16:1) [cytosol]. 2-Acyl-sn-glycero-3-phosphoglycerol (n-C16:1) transporter via facilitated diffusion (periplasm), no gene assigned.
- 2-Acyl-sn-glycero-3-phosphoglycerol (n-C18:0) [periplasm] => 2-Acyl-sn-glycero-3-phosphoglycerol (n-C18:0) [cytosol]. 2-Acyl-sn-glycero-3-phosphoglycerol (n-C18:0) transporter via facilitated diffusion (periplasm), no gene assigned.
- 2-Acyl-sn-glycero-3-phosphoglycerol (n-C18:1) [periplasm] => 2-Acyl-sn-glycero-3-phosphoglycerol (n-C18:1) [cytosol]. 2-Acyl-sn-glycero-3-phosphoglycerol (n-C18:1) transporter via facilitated diffusion (periplasm), no gene assigned.
- H+ [periplasm] + 2-Dehydro-D-gluconate [periplasm] => H+ [cytosol] + 2-Dehydro-D-gluconate [cytosol]. 2DHGLCNkt tpp, encoded by WP_070014382.1.
- H+ [periplasm] + 3-Methylbutanoic acid [periplasm] => H+ [cytosol] + 3-Methylbutanoic acid [cytosol]. H+/Isovalerate symport (periplasm), encoded by WP_079132140.1.
- Sodium [periplasm] + 3-Methylbutanoic acid [periplasm] => Sodium [cytosol] + 3-Methylbutanoic acid [cytosol]. Na+/Isovalerate symport (periplasm), encoded by WP_079132140.1.
- H+ [periplasm] + 3-Oxoadipate [periplasm] <=> H+ [cytosol] + 3-Oxoadipate [cytosol]. 3OXOADPt LPAREN pp RPAREN, encoded by WP_070016148.1.
- H+ [periplasm] + 4-Hydroxybenzaldehyde [periplasm] => H+ [cytosol] + 4-Hydroxybenzaldehyde [cytosol]. 4-hydroxybenzoaldehyde transport in via proton symport  (periplasm), no gene assigned.
- H+ [periplasm] + 4-Hydroxyphenylacetate [periplasm] => H+ [cytosol] + 4-Hydroxyphenylacetate [cytosol]. 4 hydroxyphenylacetate transport in via proton symport periplasm, encoded by WP_070015865.1 or WP_070016735.1.
- 4-Aminobutanoate [periplasm] + H+ [periplasm] => 4-Aminobutanoate [cytosol] + H+ [cytosol]. 4-aminobutyrate transport in via proton symport (periplasm), encoded by WP_070020474.1.
- Acetoacetate [periplasm] + H+ [periplasm] <=> Acetoacetate [cytosol] + H+ [cytosol]. Acetoacetate transport via proton symport  (periplasm), encoded by WP_079132845.1.
- N-Acetylneuraminate [periplasm] + H+ [periplasm] => N-Acetylneuraminate [cytosol] + H+ [cytosol]. N-acetylneuraminate proton symport (periplasm), encoded by WP_070016791.1.
- Acetate [periplasm] + H+ [periplasm] <=> Acetate [cytosol] + H+ [cytosol]. Acetate reversible transport via proton symport (periplasm), encoded by WP_070017542.1 or WP_079132140.1.
- Acetate [periplasm] + Sodium [periplasm] <=> Acetate [cytosol] + Sodium [cytosol]. Na+/Acetate symport (periplasm), encoded by WP_079132140.1.
- Adenine [periplasm] + H+ [periplasm] <=> Adenine [cytosol] + H+ [cytosol]. Adenine transport via proton symport (reversible) (periplasm), encoded by WP_070019899.1.
- Adenosine [periplasm] + H+ [periplasm] <=> Adenosine [cytosol] + H+ [cytosol]. Adenosine transport in via proton symport (periplasm), no gene assigned.
- 2-Oxoglutarate [periplasm] + H+ [periplasm] <=> 2-Oxoglutarate [cytosol] + H+ [cytosol]. 2-oxoglutarate reversible transport via symport (periplasm), encoded by WP_070016148.1 or WP_070020836.1.
- ATP [cytosol] + H2O [cytosol] + D-Alanyl-D-alanine [periplasm] => ADP [cytosol] + D-Alanyl-D-alanine [cytosol] + H+ [cytosol] + Phosphate [cytosol]. D-alanyl-D-alanine (DalaDala) transport via ABC system (periplasm), encoded by (WP_070014536.1 and WP_070015400.1 and WP_070015401.1 and WP_070015411.1 and WP_079131703.1) or (WP_070014536.1 and WP_070015400.1 and WP_070015411.1 and WP_070020097.1 and WP_079131703.1) or (WP_070015400.1 and WP_070015401.1 and WP_070015411.1 and WP_070020098.1 and WP_079131703.1).
- L-Alanine [periplasm] + H+ [periplasm] => L-Alanine [cytosol] + H+ [cytosol]. L-alanine transport in via proton symport (periplasm), encoded by WP_079131801.1.
- Allantoin [periplasm] + H+ [periplasm] <=> Allantoin [cytosol] + H+ [cytosol]. Allantoin transport in via proton symport (periplasm), encoded by WP_070015592.1.
- ATP [cytosol] + H2O [cytosol] + L-Arginine [periplasm] => ADP [cytosol] + L-Arginine [cytosol] + H+ [cytosol] + Phosphate [cytosol]. L-arginine transport via ABC system (periplasm) (EC 3.6.3.21), encoded by WP_070016965.1 and WP_070016966.1.
- Arsenite [cytosol] + Sodium [periplasm] => Sodium [cytosol] + Arsenite [periplasm]. Arsenite transporter via sodium antiport (periplasm), encoded by WP_070015913.1.
- Arsenite [cytosol] + ATP [cytosol] + H2O [cytosol] => ADP [cytosol] + H+ [cytosol] + Phosphate [cytosol] + Arsenite [periplasm]. Arsenite efflux via ATP hydrolysis (periplasm) (EC 3.6.3.16), encoded by WP_070016080.1 or WP_070018451.1.
- L-Aspartate [periplasm] + 2 H+ [periplasm] => L-Aspartate [cytosol] + 2 H+ [cytosol]. Aspartate transport via proton symport (2 H) (periplasm), encoded by WP_070017542.1.
- L-Aspartate [periplasm] + H+ [periplasm] => L-Aspartate [cytosol] + H+ [cytosol]. L-aspartate transport in via proton symport (periplasm), encoded by WP_079132062.1.
- Beta-Alanine [periplasm] + H+ [periplasm] => Beta-Alanine [cytosol] + H+ [cytosol]. Beta-alanine transport in via proton symport (periplasm), encoded by WP_079131801.1.
- H+ [periplasm] + Butanol [periplasm] <=> H+ [cytosol] + Butanol [cytosol]. Butanol transport via proton symport (periplasm), no gene assigned.
- ATP [cytosol] + H2O [cytosol] + Butanesulfonate [periplasm] => ADP [cytosol] + Butanesulfonate [cytosol] + H+ [cytosol] + Phosphate [cytosol]. Butanesulfonate transport via ABC system (periplasm), encoded by (WP_070020300.1 and WP_070020418.1 and WP_079132770.1) or (WP_070020418.1 and WP_079132770.1 and WP_079132798.1).
- Butyrate (n-C4:0) [periplasm] + H+ [periplasm] <=> Butyrate (n-C4:0) [cytosol] + H+ [cytosol]. Butyrate transport via proton symport, reversible (periplasm), encoded by WP_079132140.1 or WP_079132845.1.
- Butyrate (n-C4:0) [periplasm] + Sodium [periplasm] => Butyrate (n-C4:0) [cytosol] + Sodium [cytosol]. Butyrate transport via sodium symport (periplasm), encoded by WP_079132140.1.
- H+ [periplasm] + Benzaldehyde [periplasm] => H+ [cytosol] + Benzaldehyde [cytosol]. Benzaldehyde transport in via proton symport (periplasm), no gene assigned.
- H+ [periplasm] + Benzoate [periplasm] => H+ [cytosol] + Benzoate [cytosol]. Benzoate transport in via proton symport (periplasm), encoded by WP_070015196.1 or WP_070017542.1.
- ATP [cytosol] + H2O [cytosol] + Calcium [periplasm] => ADP [cytosol] + Calcium [cytosol] + H+ [cytosol] + Phosphate [cytosol]. Calcium transport via ABC system (periplasm) (EC 3.6.3.8), encoded by WP_070019805.1.
- Phosphoenolpyruvate [cytosol] + Cellobiose [extracellular space] => Pyruvate [cytosol] + 6pgg c [cytosol]. Cellobiose transport via PEPPyr PTS, no gene assigned.
- H+ [periplasm] + Pyruvate [periplasm] <=> H+ [cytosol] + Pyruvate [cytosol]. Pyruvate reversible transport via proton symport (periplasm), encoded by WP_079132140.1.
- ATP [cytosol] + H2O [cytosol] + Cys-Gly [periplasm] => ADP [cytosol] + Cys-Gly [cytosol] + H+ [cytosol] + Phosphate [cytosol]. L-Cysteinylglycine (Cys-Gly) transport via ABC system (periplasm), encoded by (WP_070014536.1 and WP_070015400.1 and WP_070015401.1 and WP_070015411.1 and WP_079131703.1) or (WP_070014536.1 and WP_070015400.1 and WP_070015411.1 and WP_070020097.1 and WP_079131703.1) or (WP_070015400.1 and WP_070015401.1 and WP_070015411.1 and WP_070020098.1 and WP_079131703.1).
- ATP [cytosol] + H2O [cytosol] + Choline [periplasm] => ADP [cytosol] + Choline [cytosol] + H+ [cytosol] + Phosphate [cytosol]. Choline transport via ABC system (periplasm), encoded by WP_070017028.1 and WP_079131819.1 and WP_079132121.1.
- CO2 [periplasm] <=> CO2 [cytosol]. CO2 transporter via diffusion (periplasm), spontaneous (no gene).
- ATP [cytosol] + H2O [cytosol] + L-Carnitine [periplasm] => ADP [cytosol] + L-Carnitine [cytosol] + H+ [cytosol] + Phosphate [cytosol]. L-carnitine transport via ABC system (periplasm), encoded by WP_070017028.1 and WP_079131819.1 and WP_079132121.1.
- L-Carnitine [periplasm] + H+ [periplasm] <=> L-Carnitine [cytosol] + H+ [cytosol]. L-carnitine outward transport (H+ antiport), encoded by WP_070016625.1.
- D-Carnitine [periplasm] + H+ [periplasm] <=> D-Carnitine [cytosol] + H+ [cytosol]. D-carnitine outward transport (H+ antiport), encoded by WP_070016625.1.
- ATP [cytosol] + H2O [cytosol] + Crotonobetaine [periplasm] => ADP [cytosol] + Crotonobetaine [cytosol] + H+ [cytosol] + Phosphate [cytosol]. Crotonobetaine transport via ABC system (periplasm), no gene assigned.
- Crotonobetaine [periplasm] + H+ [periplasm] <=> Crotonobetaine [cytosol] + H+ [cytosol]. Cronobetaine outward transport (H+ antiport), encoded by WP_070016625.1.
- Cytidine [periplasm] + H+ [periplasm] <=> Cytidine [cytosol] + H+ [cytosol]. Cytidine transport in via proton symport (periplasm), no gene assigned.
- D-Alanine [periplasm] + H+ [periplasm] => D-Alanine [cytosol] + H+ [cytosol]. D-alanine transport in via proton symport (periplasm), encoded by WP_079131801.1.
- Deoxycytidine [periplasm] + H+ [periplasm] => Deoxycytidine [cytosol] + H+ [cytosol]. Deoxycytidine transport in via proton symport (periplasm), no gene assigned.
- H+ [periplasm] + D-Lactate [periplasm] <=> H+ [cytosol] + D-Lactate [cytosol]. D-lactate transport via proton symport (periplasm), encoded by WP_070016037.1.
- H+ [periplasm] + D-Serine [periplasm] => H+ [cytosol] + D-Serine [cytosol]. D-serine transport in via proton symport (periplasm), encoded by WP_079131801.1.
- ATP [cytosol] + H2O [cytosol] + Ethanesulfonate [periplasm] => ADP [cytosol] + Ethanesulfonate [cytosol] + H+ [cytosol] + Phosphate [cytosol]. Ethanesulfonate transport via ABC system (periplasm), encoded by (WP_070020300.1 and WP_070020418.1 and WP_079132770.1) or (WP_070020418.1 and WP_079132770.1 and WP_079132798.1).
- Ethanol [periplasm] <=> Ethanol [cytosol]. Ethanol reversible transport via diffusion (periplasm), spontaneous (no gene).
- GTP [cytosol] + H2O [cytosol] + Fe2+ [periplasm] => Fe2+ [cytosol] + GDP [cytosol] + H+ [cytosol] + Phosphate [cytosol]. Iron (II) transport via ABC system (GTP) (periplasm), encoded by WP_070014480.1.
- GTP [cytosol] + H2O [cytosol] + Fe3+ [periplasm] => Fe3+ [cytosol] + GDP [cytosol] + H+ [cytosol] + Phosphate [cytosol]. Iron (III) transport via ABC system (GTP) (periplasm), encoded by WP_070014480.1.
- ATP [cytosol] + Enterochelin [cytosol] + H2O [cytosol] => ADP [cytosol] + H+ [cytosol] + Phosphate [cytosol] + Enterochelin [periplasm]. Enterochelin transport2 via ABC system periplasm, encoded by WP_070018129.1.
- Enterochelin [cytosol] + H+ [periplasm] => H+ [cytosol] + Enterochelin [periplasm]. Enterochelin transport (secretion), encoded by WP_079131964.1 or WP_079132673.1.
- Fumarate [periplasm] + 2 H+ [periplasm] => Fumarate [cytosol] + 2 H+ [cytosol]. Fumarate transport via proton symport (2 H) (periplasm), encoded by WP_070017542.1.
- ATP [cytosol] + H2O [cytosol] + Sn-Glycero-3-phosphocholine [periplasm] => ADP [cytosol] + Sn-Glycero-3-phosphocholine [cytosol] + H+ [cytosol] + Phosphate [cytosol]. Sn-glycerol-3-phosphocholine transport via ABC system (periplasm), encoded by WP_070016502.1 and WP_070017881.1 and WP_070019160.1 and WP_079132325.1.
- ATP [cytosol] + H2O [cytosol] + Sn-Glycero-3-phosphoethanolamine [periplasm] => ADP [cytosol] + Sn-Glycero-3-phosphoethanolamine [cytosol] + H+ [cytosol] + Phosphate [cytosol]. Sn-glycerol-3-phosphoethanolamine transport via ABC system (periplasm), encoded by WP_070016502.1 and WP_070017881.1 and WP_070019160.1 and WP_079132325.1.
- ATP [cytosol] + H2O [cytosol] + Glycerophosphoglycerol [periplasm] => ADP [cytosol] + Glycerophosphoglycerol [cytosol] + H+ [cytosol] + Phosphate [cytosol]. Sn-glycerol-3-phosphoglycerol transport via ABC system (periplasm), encoded by WP_070016502.1 and WP_070017881.1 and WP_070019160.1 and WP_079132325.1.
- ATP [cytosol] + H2O [cytosol] + Sn-Glycero-3-phospho-1-inositol [periplasm] => ADP [cytosol] + Sn-Glycero-3-phospho-1-inositol [cytosol] + H+ [cytosol] + Phosphate [cytosol]. Sn-glycerol-3-phosphoethanolamine transport via ABC system (periplasm), encoded by WP_070016502.1 and WP_070017881.1 and WP_070019160.1 and WP_079132325.1.
- ATP [cytosol] + H2O [cytosol] + Glycerophosphoserine [periplasm] => ADP [cytosol] + Glycerophosphoserine [cytosol] + H+ [cytosol] + Phosphate [cytosol]. Sn-glycerol-3-phosphoserine transport via ABC system (periplasm), encoded by WP_070016502.1 and WP_070017881.1 and WP_070019160.1 and WP_079132325.1.
- D-Galactose [periplasm] + H+ [periplasm] => D-Galactose [cytosol] + H+ [cytosol]. D-galactose transport in via proton symport (periplasm), encoded by WP_079132176.1.
- D-Gluconate [periplasm] + H+ [periplasm] <=> D-Gluconate [cytosol] + H+ [cytosol]. D-gluconate transport via proton symport, reversible (periplasm), encoded by WP_070014459.1 or WP_070020176.1.
- D-Glucose [periplasm] + H+ [periplasm] => D-Glucose [cytosol] + H+ [cytosol]. D-glucose transport in via proton symport (periplasm), encoded by WP_070015453.1 or WP_079132176.1.
- L-Glutamate [periplasm] + H+ [periplasm] <=> L-Glutamate [cytosol] + H+ [cytosol]. L-glutamate transport via proton symport, reversible (periplasm), encoded by WP_079132062.1.
- ATP [cytosol] + H2O [cytosol] + Glycine betaine [periplasm] => ADP [cytosol] + Glycine betaine [cytosol] + H+ [cytosol] + Phosphate [cytosol]. Glycine betaine transport via ABC system (periplasm), encoded by WP_070017028.1 and WP_079131819.1 and WP_079132121.1.
- Glycine betaine [periplasm] + H+ [periplasm] => Glycine betaine [cytosol] + H+ [cytosol]. Glycine betaine transport via proton symport (periplasm), encoded by WP_070016625.1.
- ATP [cytosol] + H2O [cytosol] + Glycerol 3-phosphate [periplasm] => ADP [cytosol] + Glycerol 3-phosphate [cytosol] + H+ [cytosol] + Phosphate [cytosol]. Sn-Glycerol 3-phosphate transport via ABC system (periplasm) (EC 3.6.3.20), encoded by WP_070016502.1 and WP_070017881.1 and WP_070019160.1 and WP_079132325.1.
- Glycolate [periplasm] + H+ [periplasm] <=> Glycolate [cytosol] + H+ [cytosol]. Glycolate transport via proton symport, reversible (periplasm), encoded by WP_070016037.1.
- Glycerol [cytosol] <=> Glycerol [periplasm]. Glycerol transport via channel (periplasm), encoded by WP_070018023.1 (can also be spontaneous).
- Glycine [periplasm] + H+ [periplasm] => Glycine [cytosol] + H+ [cytosol]. Glycine transport in via proton symport (periplasm), encoded by WP_079131801.1.
- Guanosine [periplasm] + H+ [periplasm] => Guanosine [cytosol] + H+ [cytosol]. Guanosine transport in via proton symport (periplasm), no gene assigned.
- H2O [periplasm] <=> H2O [cytosol]. H2O transport via diffusion (periplasm), encoded by WP_070018616.1 (can also be spontaneous).
- H2 [periplasm] <=> H2 [cytosol]. Hydrogen transport diffusion (periplasm), spontaneous (no gene).
- H+ [periplasm] + Hexanoate (n-C6:0) [periplasm] <=> H+ [cytosol] + Hexanoate (n-C6:0) [cytosol]. Hexanoate transport via proton symport, reversible (periplasm), encoded by WP_079132845.1.
- ATP [cytosol] + H2O [cytosol] + L-Histidine [periplasm] => ADP [cytosol] + H+ [cytosol] + L-Histidine [cytosol] + Phosphate [cytosol]. L-histidine transport via ABC system (periplasm) (EC 3.6.3.21), encoded by WP_070016965.1 and WP_070016966.1.
- H+ [periplasm] + Inosine [periplasm] <=> H+ [cytosol] + Inosine [cytosol]. Inosine transport in via proton symport (periplasm), no gene assigned.
- ATP [cytosol] + H2O [cytosol] + Isethionic acid [periplasm] => ADP [cytosol] + H+ [cytosol] + Isethionic acid [cytosol] + Phosphate [cytosol]. Isethionate transport via ABC system (periplasm), encoded by (WP_070020300.1 and WP_070020418.1 and WP_079132770.1) or (WP_070020418.1 and WP_079132770.1 and WP_079132798.1).
- Lactose [cytosol] + H+ [periplasm] => H+ [cytosol] + Lactose [periplasm]. Lactose transport via proton aniport (periplasm), encoded by WP_070019191.1.
- H+ [periplasm] + L-Lactate [periplasm] <=> H+ [cytosol] + L-Lactate [cytosol]. L-lactate reversible transport via proton symport (periplasm), encoded by WP_070016037.1.
- 2 H+ [periplasm] + L-Malate [periplasm] => 2 H+ [cytosol] + L-Malate [cytosol]. Malate transport via proton symport (2 H) (periplasm), encoded by WP_070017542.1.
- Methanol [periplasm] <=> Methanol [cytosol]. Methanol reversible transport via diffusion (periplasm), spontaneous (no gene).
- H+ [periplasm] + Mn2+ [periplasm] => H+ [cytosol] + Mn2+ [cytosol]. Manganese (Mn+2) transport in via proton symport (periplasm), encoded by WP_070019064.1.
- ATP [cytosol] + H2O [cytosol] + Methanesulfonate [periplasm] => ADP [cytosol] + H+ [cytosol] + Methanesulfonate [cytosol] + Phosphate [cytosol]. Methanesulfonate transport via ABC system (periplasm), encoded by (WP_070020300.1 and WP_070020418.1 and WP_079132770.1) or (WP_070020418.1 and WP_079132770.1 and WP_079132798.1).
- 2 H+ [periplasm] + Oxaloacetate [periplasm] => 2 H+ [cytosol] + Oxaloacetate [cytosol]. Oxaloacetate transport via proton symport 2 H  periplasm, encoded by WP_070017542.1 or WP_070020199.1.
- 2 H+ [periplasm] + Orotate [periplasm] => 2 H+ [cytosol] + Orotate [cytosol]. Orotate transport via proton symport (2 H) (periplasm), encoded by WP_070017542.1.
- Formate [cytosol] + Oxalate [periplasm] <=> Oxalate [cytosol] + Formate [periplasm]. Oxalate:Formate antiporter (periplasm), encoded by WP_070017846.1.
- ATP [cytosol] + H2O [cytosol] + 1,2-didodecanoyl-sn-glycerol 3-phosphate [cytosol] => ADP [cytosol] + H+ [cytosol] + Phosphate [cytosol] + 1,2-didodecanoyl-sn-glycerol 3-phosphate [periplasm]. Phosphatidate transport via ABC system (n-C12:0, periplasm), encoded by WP_070016365.1 or WP_079131781.1.
- ATP [cytosol] + H2O [cytosol] + 1,2-ditetradecanoyl-sn-glycerol 3-phosphate [cytosol] => ADP [cytosol] + H+ [cytosol] + Phosphate [cytosol] + 1,2-ditetradecanoyl-sn-glycerol 3-phosphate [periplasm]. Phosphatidate transport via ABC system (n-C14:0, periplasm), encoded by WP_070016365.1 or WP_079131781.1.
- ATP [cytosol] + H2O [cytosol] + 1,2-dihexadecanoyl-sn-glycerol 3-phosphate [cytosol] => ADP [cytosol] + H+ [cytosol] + Phosphate [cytosol] + 1,2-dihexadecanoyl-sn-glycerol 3-phosphate [periplasm]. Phosphatidate transport via ABC system (n-C16:0, periplasm), encoded by WP_070016365.1 or WP_079131781.1.
- ATP [cytosol] + H2O [cytosol] + 1,2-dihexadec-9-enoyl-sn-glycerol 3-phosphate [cytosol] => ADP [cytosol] + H+ [cytosol] + Phosphate [cytosol] + 1,2-dihexadec-9-enoyl-sn-glycerol 3-phosphate [periplasm]. Phosphatidate transport via ABC system (n-C16:1, periplasm), encoded by WP_070016365.1 or WP_079131781.1.
- ATP [cytosol] + H2O [cytosol] + 1,2-dioctadecanoyl-sn-glycerol 3-phosphate [cytosol] => ADP [cytosol] + H+ [cytosol] + Phosphate [cytosol] + 1,2-dioctadecanoyl-sn-glycerol 3-phosphate [periplasm]. Phosphatidate transport via ABC system (n-C18:0, periplasm), encoded by WP_070016365.1 or WP_079131781.1.
- ATP [cytosol] + H2O [cytosol] + 1,2-dioctadec-11-enoyl-sn-glycerol 3-phosphate [cytosol] => ADP [cytosol] + H+ [cytosol] + Phosphate [cytosol] + 1,2-dioctadec-11-enoyl-sn-glycerol 3-phosphate [periplasm]. Phosphatidate transport via ABC system (n-C18:1, periplasm), encoded by WP_070016365.1 or WP_079131781.1.
- Sodium [periplasm] + Phenylacetic acid [periplasm] <=> Sodium [cytosol] + Phenylacetic acid [cytosol]. Phenylacetic acid transport via sodium symport MSF, no gene assigned.
- ATP [cytosol] + H2O [cytosol] + Phosphatidylethanolamine (didodecanoyl, n-C12:0) [cytosol] => ADP [cytosol] + H+ [cytosol] + Phosphate [cytosol] + Phosphatidylethanolamine (didodecanoyl, n-C12:0) [periplasm]. Phosphatidylethanolamine transport via ABC system (n-C12:0, periplasm), encoded by WP_070016365.1 or WP_070020285.1 or WP_079131781.1.
- ATP [cytosol] + H2O [cytosol] + Phosphatidylethanolamine (ditetradecanoyl, n-C14:0) [cytosol] => ADP [cytosol] + H+ [cytosol] + Phosphate [cytosol] + Phosphatidylethanolamine (ditetradecanoyl, n-C14:0) [periplasm]. Phosphatidylethanolamine transport via ABC system (n-C14:0, periplasm), encoded by WP_070016365.1 or WP_079131781.1.
- ATP [cytosol] + H2O [cytosol] + Phosphatidylethanolamine (ditetradec-7-enoyl, n-C14:1) [cytosol] => ADP [cytosol] + H+ [cytosol] + Phosphate [cytosol] + Phosphatidylethanolamine (ditetradec-7-enoyl, n-C14:1) [periplasm]. Phosphatidylethanolamine transport via ABC system (n-C14:1, periplasm), encoded by WP_070016365.1 or WP_079131781.1.
- ATP [cytosol] + H2O [cytosol] + Phosphatidylethanolamine (dihexadecanoyl, n-C16:0) [cytosol] => ADP [cytosol] + H+ [cytosol] + Phosphate [cytosol] + Phosphatidylethanolamine (dihexadecanoyl, n-C16:0) [periplasm]. Phosphatidylethanolamine transport via ABC system (n-C16:0, periplasm), encoded by WP_070016365.1 or WP_070020285.1 or WP_079131781.1.
- ATP [cytosol] + H2O [cytosol] + Phosphatidylethanolamine (dihexadec-9enoyl, n-C16:1) [cytosol] => ADP [cytosol] + H+ [cytosol] + Phosphate [cytosol] + Phosphatidylethanolamine (dihexadec-9enoyl, n-C16:1) [periplasm]. Phosphatidylethanolamine transport via ABC system (n-C16:1, periplasm), encoded by WP_070016365.1 or WP_070020285.1 or WP_079131781.1.
- ATP [cytosol] + H2O [cytosol] + Phosphatidylethanolamine (dioctadecanoyl, n-C18:0) [cytosol] => ADP [cytosol] + H+ [cytosol] + Phosphate [cytosol] + Phosphatidylethanolamine (dioctadecanoyl, n-C18:0) [periplasm]. Phosphatidylethanolamine transport via ABC system (n-C18:0, periplasm), encoded by WP_070016365.1 or WP_070020285.1 or WP_079131781.1.
- ATP [cytosol] + H2O [cytosol] + Phosphatidylethanolamine (dioctadec-11-enoyl, n-C18:1) [cytosol] => ADP [cytosol] + H+ [cytosol] + Phosphate [cytosol] + Phosphatidylethanolamine (dioctadec-11-enoyl, n-C18:1) [periplasm]. Phosphatidylethanolamine transport via ABC system (n-C18:1, periplasm), encoded by WP_070016365.1 or WP_070020285.1 or WP_079131781.1.
- ATP [cytosol] + H2O [cytosol] + Phosphatidylglycerol (didodecanoyl, n-C12:0) [cytosol] => ADP [cytosol] + H+ [cytosol] + Phosphate [cytosol] + Phosphatidylglycerol (didodecanoyl, n-C12:0) [periplasm]. Phosphatidylglycerol transport via ABC system (n-C12:0, periplasm), encoded by WP_070016365.1 or WP_079131781.1.
- ATP [cytosol] + H2O [cytosol] + Phosphatidylglycerol (ditetradecanoyl, n-C14:0) [cytosol] => ADP [cytosol] + H+ [cytosol] + Phosphate [cytosol] + Phosphatidylglycerol (ditetradecanoyl, n-C14:0) [periplasm]. Phosphatidylglycerol transport via ABC system (n-C14:0, periplasm), encoded by WP_070016365.1 or WP_079131781.1.
- ATP [cytosol] + H2O [cytosol] + Phosphatidylglycerol (ditetradec-7-enoyl, n-C14:1) [cytosol] => ADP [cytosol] + H+ [cytosol] + Phosphate [cytosol] + Phosphatidylglycerol (ditetradec-7-enoyl, n-C14:1) [periplasm]. Phosphatidylglycerol transport via ABC system (n-C14:1, periplasm), encoded by WP_070016365.1 or WP_079131781.1.
- ATP [cytosol] + H2O [cytosol] + Phosphatidylglycerol (dihexadecanoyl, n-C16:0) [cytosol] => ADP [cytosol] + H+ [cytosol] + Phosphate [cytosol] + Phosphatidylglycerol (dihexadecanoyl, n-C16:0) [periplasm]. Phosphatidylglycerol transport via ABC system (n-C16:0, periplasm), encoded by WP_070016365.1 or WP_079131781.1.
- ATP [cytosol] + H2O [cytosol] + Phosphatidylglycerol (dihexadec-9-enoyl, n-C16:1) [cytosol] => ADP [cytosol] + H+ [cytosol] + Phosphate [cytosol] + Phosphatidylglycerol (dihexadec-9-enoyl, n-C16:1) [periplasm]. Phosphatidylglycerol transport via ABC system (n-C16:1, periplasm), encoded by WP_070016365.1 or WP_079131781.1.
- ATP [cytosol] + H2O [cytosol] + Phosphatidylglycerol (dioctadecanoyl, n-C18:0) [cytosol] => ADP [cytosol] + H+ [cytosol] + Phosphate [cytosol] + Phosphatidylglycerol (dioctadecanoyl, n-C18:0) [periplasm]. Phosphatidylglycerol transport via ABC system (n-C18:0, periplasm), encoded by WP_070016365.1 or WP_079131781.1.
- ATP [cytosol] + H2O [cytosol] + Phosphatidylglycerol (dioctadec-11-enoyl, n-C18:1) [cytosol] => ADP [cytosol] + H+ [cytosol] + Phosphate [cytosol] + Phosphatidylglycerol (dioctadec-11-enoyl, n-C18:1) [periplasm]. Phosphatidylglycerol transport via ABC system (n-C18:1, periplasm), encoded by WP_070016365.1 or WP_079131781.1.
- ATP [cytosol] + H2O [cytosol] + Phosphatidylglycerophosphate (dihexadecanoyl, n-C16:0) [cytosol] => ADP [cytosol] + H+ [cytosol] + Phosphate [cytosol] + Phosphatidylglycerophosphate (dihexadecanoyl, n-C16:0) [periplasm]. Phosphatidylglycerophosphate transport via ABC system (n-C16:0, periplasm), encoded by WP_070016365.1 or WP_070020285.1 or WP_079131781.1.
- ATP [cytosol] + H2O [cytosol] + Protoheme [cytosol] => ADP [cytosol] + H+ [cytosol] + Phosphate [cytosol] + Protoheme [periplasm]. Protoheme transport via ABC system (periplasm) (EC 3.6.3.41), no gene assigned.
- H2O [cytosol] + Diphosphate [cytosol] => 2 Phosphate [cytosol] + H+ [periplasm]. Inorganic diphosphatase (one proton translocation) (periplasm) (EC 3.6.1.1), encoded by WP_070020872.1.
- H+ [periplasm] + Propionate (n-C3:0) [periplasm] => H+ [cytosol] + Propionate (n-C3:0) [cytosol]. H+/Propionate symporter (periplasm), encoded by WP_079132140.1.
- Sodium [periplasm] + Propionate (n-C3:0) [periplasm] => Sodium [cytosol] + Propionate (n-C3:0) [cytosol]. Na+/Propionate symporter (periplasm), encoded by WP_079132140.1.
- ATP [cytosol] + H2O [cytosol] + L-Proline [periplasm] => ADP [cytosol] + H+ [cytosol] + Phosphate [cytosol] + L-Proline [cytosol]. L-proline transport via ABC system (periplasm), encoded by WP_070017028.1 and WP_079131819.1 and WP_079132121.1.
- H+ [periplasm] + L-Proline [periplasm] <=> H+ [cytosol] + L-Proline [cytosol]. L-proline reversible transport via proton symport (periplasm), encoded by WP_070016625.1.
- ATP [cytosol] + H2O [cytosol] + L-Prolinylglycine [periplasm] => ADP [cytosol] + H+ [cytosol] + Phosphate [cytosol] + L-Prolinylglycine [cytosol]. L-Prolinylglycine (Pro-Gly) transport via ABC system (periplasm), encoded by (WP_070014536.1 and WP_070015400.1 and WP_070015401.1 and WP_070015411.1 and WP_079131703.1) or (WP_070014536.1 and WP_070015400.1 and WP_070015411.1 and WP_070020097.1 and WP_079131703.1) or (WP_070015400.1 and WP_070015401.1 and WP_070015411.1 and WP_070020098.1 and WP_079131703.1).
- ATP [cytosol] + H2O [cytosol] + Putrescine [periplasm] => ADP [cytosol] + H+ [cytosol] + Phosphate [cytosol] + Putrescine [cytosol]. Putrescine transport via ABC system (periplasm) (EC 3.6.3.31), encoded by WP_070019482.1 or (WP_070019256.1 and WP_070019257.1 and WP_070019258.1 and WP_070019259.1) or (WP_070019482.1 and WP_070019483.1 and WP_070019502.1 and WP_070019506.1) or (WP_070019482.1 and WP_070019495.1 and WP_070019502.1 and WP_070019506.1).
- Sodium [periplasm] + Pyruvate [periplasm] => Sodium [cytosol] + Pyruvate [cytosol]. Pyruvate transport via sodium symport, encoded by WP_079132140.1.
- ATP [cytosol] + H2O [cytosol] + D-Ribose [periplasm] => ADP [cytosol] + H+ [cytosol] + Phosphate [cytosol] + D-Ribose [cytosol]. D-ribose transport via ABC system (periplasm) (EC 3.6.3.17), encoded by WP_070019832.1 or (WP_070019073.1 and WP_070019074.1 and WP_079132530.1) or (WP_070019617.1 and WP_070019725.1 and WP_070019726.1 and WP_079132531.1) or (WP_070019725.1 and WP_070019726.1 and WP_070019832.1 and WP_079132531.1).
- ATP [cytosol] + H2O [cytosol] + Salmochelin-S4 [cytosol] => ADP [cytosol] + H+ [cytosol] + Phosphate [cytosol] + Salmochelin-S4 [periplasm]. Salmochelin S4 transport via ABC system periplasm, encoded by WP_070018129.1.
- Phosphoenolpyruvate [cytosol] + Salicin [periplasm] => Pyruvate [cytosol] + Salicin 6-phosphate [cytosol]. Salicin transport via PEPPyr  periplasm, no gene assigned.
- H+ [periplasm] + Shikimate [periplasm] => H+ [cytosol] + Shikimate [cytosol]. Shikimate transport in via proton symport (periplasm), encoded by WP_070016141.1 or WP_079132066.1 or WP_079132547.1.
- ATP [cytosol] + H2O [cytosol] + Sulfoacetate [periplasm] => ADP [cytosol] + H+ [cytosol] + Phosphate [cytosol] + Sulfoacetate [cytosol]. Sulfoacetate transport via ABC system (periplasm), encoded by (WP_070020300.1 and WP_070020418.1 and WP_079132770.1) or (WP_070020418.1 and WP_079132770.1 and WP_079132798.1).
- D-tartrate [periplasm] <=> D-tartrate [cytosol]. D Tartrate facilitated transport periplasm, no gene assigned.
- ATP [cytosol] + H2O [cytosol] + Taurine [periplasm] => ADP [cytosol] + H+ [cytosol] + Phosphate [cytosol] + Taurine [cytosol]. Taurine transport via ABC system (periplasm) (EC 3.6.3.36), encoded by WP_070020418.1 and WP_079132770.1 and WP_079132798.1.
- H+ [periplasm] + Thymidine [periplasm] <=> H+ [cytosol] + Thymidine [cytosol]. Thymidine transport in via proton symport (periplasm), no gene assigned.
- L-Threonine [cytosol] + H+ [periplasm] => H+ [cytosol] + L-Threonine [periplasm]. L-threonine efflux transport via proton antiport (periplasm), encoded by WP_070020199.1.
- H+ [periplasm] + 4-Hydroxybenzoate [periplasm] <=> 4-Hydroxybenzoate [cytosol] + H+ [cytosol]. UHBZ1t LPAREN pp RPAREN, encoded by WP_070018022.1.
- Urea [periplasm] <=> Urea [cytosol]. Urea transport via facilitate diffusion (periplasm), encoded by WP_070018023.1.
- H+ [periplasm] + Vanillin [periplasm] <=> H+ [cytosol] + Vanillin [cytosol]. Vanillinproton symport transport, no gene assigned.
- H+ [periplasm] + Xanthosine [periplasm] <=> H+ [cytosol] + Xanthosine [cytosol]. Xanthosine transport via proton symport (periplasm), no gene assigned.
- L-Arabinose [periplasm] + H+ [periplasm] <=> L-Arabinose [cytosol] + H+ [cytosol]. L-arabinose transport via proton symport (periplasm), encoded by WP_070020524.1.
- L-Arabinose [cytosol] + H+ [periplasm] => H+ [cytosol] + L-Arabinose [periplasm]. L-arabinose transport via proton antiport (periplasm), encoded by WP_070019191.1.
- H+ [periplasm] + Arsenate [periplasm] <=> Arsenate [cytosol] + H+ [cytosol]. Arsenate reversible transport via symport (periplasm), encoded by WP_070019020.1.
- Arsenate [cytosol] + Sodium [periplasm] => Sodium [cytosol] + Arsenate [periplasm]. Arsenate transporter via sodium antiport (periplasm), encoded by WP_070015913.1.
- Citrate [cytosol] + H+ [periplasm] => H+ [cytosol] + Citrate [periplasm]. Citrate transport out via proton antiport (periplasm), no gene assigned.
- Citrate [periplasm] + H+ [periplasm] => Citrate [cytosol] + H+ [cytosol]. CITt kt, encoded by WP_070016148.1.
- ATP [cytosol] + H2O [cytosol] + L-Cysteine [periplasm] => ADP [cytosol] + L-Cysteine [cytosol] + H+ [cytosol] + Phosphate [cytosol]. L-cysteine uptake via ABC system (periplasm) (EC 3.6.3.21), encoded by WP_070015676.1 and WP_070016965.1 and WP_070016978.1.
- L-Cysteine [cytosol] => L-Cysteine [periplasm]. L-cysteine export via facilitated transport, encoded by WP_079132591.1.
- H+ [periplasm] + D Arabinose [periplasm] => H+ [cytosol] + D Arabinose [cytosol]. D-arabinose transport via proton symport (periplasm), encoded by WP_070020524.1.
- H+ [periplasm] + D Arabinose [cytosol] => H+ [cytosol] + D Arabinose [periplasm]. D-arabinose transport via proton antiport (periplasm), encoded by WP_070017572.1 or WP_070019191.1.
- ATP [cytosol] + Reduced glutathione [cytosol] + H2O [cytosol] => ADP [cytosol] + H+ [cytosol] + Phosphate [cytosol] + Reduced glutathione [periplasm]. Glutathione export via ABC system (cytoplasm to periplasm), encoded by WP_079132890.1.
- ATP [cytosol] + H2O [cytosol] + Reduced glutathione [periplasm] => ADP [cytosol] + Reduced glutathione [cytosol] + H+ [cytosol] + Phosphate [cytosol]. Reduced glutathione via ABC system (periplasm), encoded by (WP_070014528.1 and WP_070015400.1 and WP_070015411.1 and WP_079131825.1) or (WP_070014528.1 and WP_070015400.1 and WP_070015411.1 and WP_079131871.1) or (WP_070015400.1 and WP_070015411.1 and WP_070020097.1 and WP_079131825.1) or (WP_070015400.1 and WP_070015411.1 and WP_070020097.1 and WP_079131871.1).
- ATP [cytosol] + H2O [cytosol] + L-Lysine [periplasm] => ADP [cytosol] + H+ [cytosol] + L-Lysine [cytosol] + Phosphate [cytosol]. L-lysine transport via ABC system (periplasm) (EC 3.6.3.21), encoded by WP_070016965.1 and WP_070016966.1.
- L-Lysine [cytosol] + H+ [periplasm] => H+ [cytosol] + L-Lysine [periplasm]. L-lysine transport out via proton antiport (cytoplasm to periplasm), encoded by WP_070016274.1.
- H+ [periplasm] + Melibiose [periplasm] => H+ [cytosol] + Melibiose [cytosol]. Melibiose transport in via symport (periplasm), encoded by WP_079132334.1.
- Melibiose [cytosol] + H+ [periplasm] => H+ [cytosol] + Melibiose [periplasm]. Melibiose transport in via antiport (periplasm), encoded by WP_070019191.1.
- ATP [cytosol] + H2O [cytosol] + Spermidine [periplasm] => ADP [cytosol] + H+ [cytosol] + Phosphate [cytosol] + Spermidine [cytosol]. Spermidine transport via ABC system (periplasm) (EC 3.6.3.31), encoded by (WP_070019256.1 and WP_070019257.1 and WP_070019258.1 and WP_070019259.1) or (WP_070019482.1 and WP_070019483.1 and WP_070019502.1 and WP_070019506.1).
- Spermidine [cytosol] + H+ [periplasm] => H+ [cytosol] + Spermidine [periplasm]. Spermidine transport out via proton antiport (periplasm), encoded by WP_070015129.1.
- 2 H+ [periplasm] + Succinate [periplasm] => 2 H+ [cytosol] + Succinate [cytosol]. Succinate transport via proton symport (2 H) (periplasm), encoded by WP_070017542.1.
- Succinate [cytosol] + H+ [periplasm] => H+ [cytosol] + Succinate [periplasm]. Succinate transport out via proton antiport (periplasm), no gene assigned.